Amino acid metabolism > degradation > gamma-aminobutyrate (GABA) > succinate formation > NAD-dependent succinic semialdehyde dehydrogenase
Oryza alta, MapMan bin assignment (PLAZA 5.0)

Identifier: 4.2.2.2.1
Parent bin: Amino acid metabolism > degradation > gamma-aminobutyrate (GABA) > succinate formation

Genes assigned to this bin (2):
- GWHGAZTO016765
- GWHGAZTO068505
